Osmoregulated periplasmic glucan (OPG) biosynthesis in Lysobacter arseniciresistens ZS79

Class: Glycan metabolism. Proteins placed by automatic annotation (unreviewed entries).

Other members. Genes: N799_14245 (A0A0A0F6Y7)
